Bile acid biosynthesis in Grantiella picta

Class: Lipid metabolism. Proteins placed by automatic annotation (unreviewed entries).

Other members. Genes: Cyp7a1 (GRAPIC_R14578, A0A7K6ET31)
